Nitrogen metabolism in Sphingomonas pituitosa NBRC 102491
Subsystem of EMBL GEMs Sphingomonas pituitosa NBRC 102491, a genome-scale metabolic model of Sphingomonas pituitosa NBRC 102491. It holds 10 reactions and 9 genes.
The model file names no subsystems; reactions are grouped by the subsystem or pathway that their identifiers have in BiGG, VMH, KEGG or MetaCyc, so a group may be only a fragment of its pathway.

1. Allantoinase (ALLTN), EC 3.5.2.5
   Allantoin + H2O → Allantoate + H+  (cytosol)
   Genes: WP_066718557.1 or WP_066720937.1 or WP_066727121.1

2. L-glutamate ferredoxin oxidoreductase (GLMS_syn), EC 1.4.7.1
   2-Oxoglutarate + L-Glutamine + 2 H+ + 2 Reduced ferredoxin → 2 L-Glutamate + 2 Oxidized ferredoxin  (cytosol)
   Genes: WP_066721181.1

3. GLYCL 2 (GLYCL_2), EC 2.1.2.10
   CO2 + 5,10-Methylenetetrahydrofolate + Nicotinamide adenine dinucleotide - reduced + Ammonium → Glycine + Nicotinamide adenine dinucleotide + 5,6,7,8-Tetrahydrofolate  (cytosol)
   Genes: WP_066719653.1

4. Carboxylic acid dissociation (H2CO3D)
   CO2 + H2O ⇌ Carbonic acid  (cytosol)
   Genes: WP_066716743.1 or WP_066716751.1

5. Nitrous oxide reductase (nadh) (N2OR), EC 1.7.99.6
   H+ + Nitrous oxide + Nicotinamide adenine dinucleotide - reduced → H2O + Nicotinamide adenine dinucleotide + Nitrogen  (cytosol)
   Genes: WP_066717758.1

6. Nitrogenase (NIT1b)
   16 ATP + 16 H2O + 4 Ferredoxin (reduced form 4:2) + Nitrogen → 16 ADP + 6 H+ + H2 + 2 Ammonium + 16 Phosphate + 4 Ferredoxin (oxidized form 4:2)  (cytosol)

7. Ferredoxin-nitrate reductase (NAR_syn), EC 1.7.7.2
   2 H+ + Nitrate + 2 Reduced ferredoxin → H2O + Nitrite + 2 Oxidized ferredoxin  (cytosol)
   Genes: WP_066723823.1

8. Nitrite Reductase (Ubiquinole-8, periplasm) (NTRIR3pp)
   3 Ubiquinol-8 [cytosol] + 2 H+ [periplasm] + Nitrite [periplasm] → 3 Ubiquinone-8 [cytosol] + 2 H2O [periplasm] + Ammonium [periplasm]

9. Nitrite Reductase (Menaquinole-8, periplasm) (NTRIR4pp)
   3 Menaquinol 8 [cytosol] + 2 H+ [periplasm] + Nitrite [periplasm] → 3 Menaquinone 8 [cytosol] + 2 H2O [periplasm] + Ammonium [periplasm]

10. Ureidoglycolate hydrolase (UGLYCH), EC 3.5.3.19
   2 H+ + H2O + (-)-Ureidoglycolate → CO2 + Glyoxylate + 2 Ammonium  (cytosol)